Pathway: Fatty acid degradation - Thermococcus litoralis
KEGG pathway tlt00071
Organism: Thermococcus litoralis (Prokaryotes > Archaea > Methanobacteriota > Thermococcus)
The steps and any description are KEGG's general ones. This genome's genes are matched to them by orthology.
Class: Metabolism > Lipid metabolism

Reactions
- 3-Oxohexanoyl-CoA <=> Butanoyl-CoA + Acetyl-CoA. Acetyl-CoA + Butanoyl-CoA <=> CoA + 3-Oxohexanoyl-CoA (R01177, EC 2.3.1.9). Catalysed by acetyl-CoA C-acetyltransferase: OCC_11080.
- Acetoacetyl-CoA <=> Acetyl-CoA. 2 Acetyl-CoA <=> CoA + Acetoacetyl-CoA (R00238, EC 2.3.1.9). Catalysed by acetyl-CoA C-acetyltransferase: OCC_11080.
- Oxidized rubredoxin => Reduced rubredoxin. 2 Reduced rubredoxin + NAD+ + H+ <=> 2 Oxidized rubredoxin + NADH (R02000, EC 1.18.1.4). Catalysed by rubredoxin---NAD(P)+ reductase: OCC_12416.
- Reduced rubredoxin <=> Oxidized rubredoxin. 2 Reduced rubredoxin + NADP+ + H+ <=> 2 Oxidized rubredoxin + NADPH (R02002, EC 1.18.1.4). Catalysed by rubredoxin---NAD(P)+ reductase: OCC_12416.
